Flp/Tad pili in Pelosinus fermentans JBW45

Genome GCF_000271665.2 (Negativicutes); 8 of 12 orthologous groups present.

- CpaB, Flp/Tad pilus assembly protein CpaB/RcpC (COG3745): JBW_RS07350 (WP_007959542.1, 293 aa)
- CpaC, Flp/Tad pilus assembly secretin CpaC/RcpA (COG4964): JBW_RS07355 (WP_007959543.1, 424 aa)
- CpaE, Flp/Tad pilus assembly ATPase CpaE/TadZ, contains N-terminal REC/TadZ_N domain (COG4963): JBW_RS07360 (WP_235334159.1, 277 aa), JBW_RS07365 (WP_007959545.1, 373 aa)
- CpaF, Flp/Tad pilus assembly ATPase CpaF/TadA (COG4962): JBW_RS07385 (WP_007959552.1, 464 aa)
- TadB, Flp/Tad pilus assembly platform protein TadB (COG4965): JBW_RS07370 (WP_007959547.1, 319 aa)
- TadC, Flp/Tad pilus assembly platform protein TadC (COG2064): JBW_RS07390 (WP_007959554.1, 314 aa)
- TadD, Flp/Tad pilus assembly pilotin TadD, contains TPR repeats (COG5010): JBW_RS22005 (WP_007959990.1, 457 aa)
- TadE, Flp/Tad pilus assembly protein TadE/TadG (TadG includes C-terminal von Willebrand factor A (vWFA) domain) (COG4961): JBW_RS07400 (WP_007959559.1, 416 aa)
Not found in this genome: CpaA (COG4960), Flp (COG3847), RcpB (COG6008), TadF (COG6007)
